Flagellar assembly - Jatrophihabitans sp. GAS493
KEGG pathway jat02040
Organism: Jatrophihabitans sp. GAS493 (Prokaryotes > Bacteria > Actinomycetota > Jatrophihabitans)
Projected from a reference pathway through KEGG orthologs, so not all of it need apply to this organism.
Only part of this genome's gene assignments is listed here.
Class: Cellular Processes > Cell motility

[Genes]
SAMN05892883_0882: RNA polymerase sigma-28 (SigD/FliA/WhiG) subunit [K02405]
SAMN05892883_0881: flagellin [K02406]
